Disease: Asperger syndrome
Species: Mus musculus
Database: Rat Genome Database disease ontology annotations
Description: An autism spectrum disorder that is characterized by significant difficulties in social interaction, along with restricted and repetitive patterns of behavior and interests. It differs from other autism spectrum disorders by its relative preservation of linguistic and cognitive development.
Identifier: DOID:0050432
Synonyms: Asperger's disease; Asperger's diseases; Asperger's disorder; Asperger's syndrome; Asperger disease; Asperger disorder
Parent terms: is a autism spectrum disorder; is a syndrome
Evidence codes: ISO sequence orthology

Genes annotated directly (4):
- Disc1 (disrupted in schizophrenia 1): ISO from CTD PMID:17579608 | susceptibility, ISO PMID:18317464
- Ptpn11 (protein tyrosine phosphatase, non-receptor type 11): ISO from ClinVar PMID:25741868
- Slc25a12 (solute carrier family 25 (mitochondrial carrier, Aralar), member 12): susceptibility, ISO PMID:24679184
- Slc6a4 (solute carrier family 6 (neurotransmitter transporter, serotonin), member 4): ISO from CTD PMID:18197083
